Lipoprotein biosynthesis (N-acyl transfer) in Morganella psychrotolerans

Class: Protein modification. Proteins placed by automatic annotation (unreviewed entries).

Member: apolipoprotein N-acyltransferase (EC 2.3.1.269). Genes: lnt (AYY18_16355, A0A1B8HRY4)
  N-terminal S-1,2-diacyl-sn-glyceryl-L-cysteinyl-[lipoprotein] + a glycerophospholipid = N-acyl-S-1,2-diacyl-sn-glyceryl-L-cysteinyl-[lipoprotein] + a 2-acyl-sn-glycero-3-phospholipid + H(+) [RHEA:48228]
